Organism: Vreelandella maris. Proteins placed by automatic annotation (unreviewed entries).

Other members. Genes: cobA (HUO07_19690, A0A7Y6RGK5), cobA (HUO07_11630, A0A7Y6V9D4)

Pathway: siroheme biosynthesis (porphyrin-containing compound metabolism) in Vreelandella maris.
